Organism: Thalassovita gelatinovora. Proteins placed by automatic annotation (unreviewed entries).

Sub-pathway: glycine from L-serine
Step 1 of 1: glycine hydroxymethyltransferase (EC 2.1.2.1). Genes: glyA1 (TG4357_01016, A0A0P1FX97)
  (6R)-5,10-methylene-5,6,7,8-tetrahydrofolate + glycine + H2O = (6S)-5,6,7,8-tetrahydrofolate + L-serine [RHEA:15481]

Pathway: glycine biosynthesis (amino-acid biosynthesis) in Thalassovita gelatinovora.
